# Phytohormone action > signalling peptides > NCRP (non-cysteine-rich-peptide) category > CEP-peptide activity

Organism: Spirodela polyrhiza
Source: MapMan bin assignment (MapMan store resource 545)

Phytohormone action > signalling peptides > NCRP (non-cysteine-rich-peptide) category > CEP-peptide activity > CEP-precursor polypeptide (1):
spipo4g0011600

Phytohormone action > signalling peptides > NCRP (non-cysteine-rich-peptide) category > CEP-peptide activity > CEP-peptide receptor (CEPR) (2):
spipo0g0097100 spipo2g0107300

Identifier: 11.10.1.3
Parent bin: Phytohormone action > signalling peptides > NCRP (non-cysteine-rich-peptide) category
Child terms with annotated genes: Phytohormone action > signalling peptides > NCRP (non-cysteine-rich-peptide) category > CEP-peptide activity > CEP-precursor polypeptide (1); Phytohormone action > signalling peptides > NCRP (non-cysteine-rich-peptide) category > CEP-peptide activity > CEP-peptide receptor (CEPR) (2)
